EMBL GEMs Gemella bergeriae ATCC 700627: Reactions with no subsystem
Organism: Gemella bergeriae ATCC 700627
13 reactions and 8 genes.

1. Alcohol dehydrogenase (ethanol, NADP) (ALCD2yi), EC 1.1.1.71
   Acetaldehyde + H+ + Nicotinamide adenine dinucleotide phosphate - reduced => Ethanol + Nicotinamide adenine dinucleotide phosphate  (cytosol)
   Genes: WP_021752369.1

2. NAD(P)H-flavin oxidoreductase (FLDO), EC 1.5.1.39
   Reduced FMN + Nicotinamide adenine dinucleotide phosphate => FMN + H+ + Nicotinamide adenine dinucleotide phosphate - reduced  (cytosol)

3. 2-hydroxyhepta-2,4-diene-1,7-dioate isomerase (HHDDI_1)
   2-Hydroxyhepta-2-4-dienedioate <=> 2-Oxohept-3-ene-1,7-dioate  (cytosol)

4. Hydroxymethylglutaryl CoA synthase (ir) (HMGCOASi), EC 2.3.3.10
   Acetoacetyl-CoA + Acetyl-CoA + H2O => Coenzyme A + H+ + Hydroxymethylglutaryl CoA  (cytosol)
   Genes: WP_021752958.1

5. Hydroxymethylglutaryl CoA reductase (ir) (HMGCOARi), EC 1.1.1.34
   2 H+ + 2 Nicotinamide adenine dinucleotide phosphate - reduced + Hydroxymethylglutaryl CoA => Coenzyme A + 2 Nicotinamide adenine dinucleotide phosphate + R Mevalonate  (cytosol)
   Genes: WP_021752959.1

6. IMP cyclohydrolase (ICH), EC 3.5.4.10
   5-Formamido-1-(5-phospho-D-ribosyl)imidazole-4-carboxamide => H2O + IMP  (cytosol)
   Genes: WP_021752828.1

7. Nicotinate phosphoribosyltransferase (NCTPPRT)
   Nicotinate D-ribonucleotide + Diphosphate <=> H+ + Nicotinate + 5-Phospho-alpha-D-ribose 1-diphosphate  (cytosol)
   Genes: WP_021752312.1

8. Phosphoglycerate mutase (PGM_1), EC 5.4.2.12
   3-Phospho-D-glycerate <=> D-Glycerate 2-phosphate  (cytosol)
   Genes: WP_021752528.1

9. Cysteine lyase (nadph) (CYSLY3)
   L-Cysteine + H+ + Nicotinamide adenine dinucleotide phosphate - reduced => L-Alanine + Hydrogen sulfide + Nicotinamide adenine dinucleotide phosphate  (cytosol)
   Genes: WP_021753626.1

10. Biomass reaction (Growth)
   0.000215957 10-Formyltetrahydrofolate + 0.497466 L-Alanine + 0.000215957 S-Adenosyl-L-methionine + 0.286451 L-Arginine + 0.233442 L-Asparagine + 0.233442 L-Aspartate + 52.4155 ATP + 0.00504062 Calcium + 0.00504062 Chloride + 0.000557809 Coenzyme A + 9.68419e-05 Co2+ + 0.129292 CTP + 0.000686609 Cu2+ + 0.0886878 L-Cysteine + 0.0253397 DATP + 0.0261638 DCTP + 0.0261638 DGTP + 0.0253397 DTTP + 0.000215957 Flavin adenine dinucleotide oxidized + 0.00650293 Fe2+ + 0.00756142 Fe3+ + 0.254849 L-Glutamine + 0.254849 L-Glutamate + 0.59329 Glycine + 0.208303 GTP + 47.0666 H2O + 0.0917461 L-Histidine + 0.281354 L-Isoleucine + 0.189029 Potassium + 0.436303 L-Leucine + 0.332324 L-Lysine + 0.148832 L-Methionine + 0.00840103 Magnesium + 0.000215957 5,10-Methylenetetrahydrofolate + 0.000669178 Mn2+ + 9.68419e-05 Menaquinol 8 + 0.00177318 Nicotinamide adenine dinucleotide + 0.000432883 Nicotinamide adenine dinucleotide phosphate + 0.179414 L-Phenylalanine + 0.214074 L-Proline + 0.000215957 Pyridoxal 5'-phosphate + 0.000215957 Riboflavin + 0.208977 L-Serine + 0.004201 Sulfate + 0.000215957 5,6,7,8-Tetrahydrofolate + 0.000215957 Thiamine diphosphate + 0.245675 L-Threonine + 0.0550478 L-Tryptophan + 0.133541 L-Tyrosine + 0.0968419 Undecaprenyl-diphospho-N-acetylmuramoyl-(N-acetylglucosamine)-L-ala-D-glu-meso-2,6-diaminopimeloyl-D-ala-D-ala + 0.139553 UTP + 0.409798 L-Valine + 0.000330231 Zinc => 52.2462 ADP + 52.2462 H+ + 52.242 Phosphate + 0.749462 Diphosphate  (cytosol)

11. Cystathionine g lyase (CYSTGL_1)
   H2O + L Cystathionine => 2-Oxobutanoate + L-Cysteine + Ammonium  (cytosol)
   Genes: WP_021752488.1

12. Cystathionine b lyase (CYSTL_1)
   H2O + L Cystathionine => L-Homocysteine + Ammonium + Pyruvate  (cytosol)
   Genes: WP_021752488.1

13. Cystathionine b synthase (CYSTS_2)
   L-Homocysteine + L-Serine => H2O + L Cystathionine  (cytosol)

Genes: WP_021752369.1, WP_021753626.1, WP_021752488.1, WP_021752959.1, WP_021752958.1, WP_021752828.1, WP_021752312.1, WP_021752528.1